Zc3h15
Organism: Rattus norvegicus (translated from human by orthology)
Identifier: Q6U6G5
Protein name: Zinc finger CCCH domain-containing protein 15

Regulation collected from pathway and interaction resources:
- A0A0G2JSI8 regulates transcription of Zc3h15 [HTRIdb; PMID 20610535]
- E2f4 regulates transcription of Zc3h15 [HTRIdb; PMID 17531812]
- Binding partners, no direction known: A0A8J8YRV3 [HINT, HuRI, IntAct; PMID 33961781, 35271311, 21516116, 25416956, 32296183]